L-alanine degradation via transaminase pathway in Hypsibius exemplaris

Class: Amino-acid degradation. Proteins placed by automatic annotation (unreviewed entries).

Sub-pathway: pyruvate from L-alanine
Step 1 of 1: alanine transaminase (EC 2.6.1.2). Genes: BV898_05365 (A0A1W0X048)
  L-alanine + 2-oxoglutarate = pyruvate + L-glutamate [RHEA:19453]
